One subsystem of Nitrospiraceae bacterium isolate NOB01 (Dengtongchu/Genome-metabolic-model), a genome-scale metabolic model of Nitrospiraceae bacterium: 10 reactions and 9 genes.
The model file names no subsystems; reactions are grouped by the subsystem or pathway that their identifiers have in BiGG, VMH, KEGG or MetaCyc, so a group may be only a fragment of its pathway.

reaction | equation | compartment | EC | gene rule | PMID
4-Hydroxy-L-threonine synthase | H2O + O-Phospho-4-hydroxy-L-threonine → 4-Hydroxy-L-threonine + Phosphate | cytosol | - | MEX5213804_1 | -
Hydroxyethylthiazole kinase | 4-Methyl-5-(2-hydroxyethyl)-thiazole + ATP → 4-Methyl-5-(2-phosphoethyl)-thiazole + ADP + H+ | cytosol | - | - | -
6-hydroxymethyl-dihydropterin pyrophosphokinase | 6-hydroxymethyl dihydropterin + ATP → 6-hydroxymethyl-dihydropterin pyrophosphate + AMP + H+ | cytosol | - | - | -
Nucleotide phosphatase | Nicotinate D-ribonucleoside + Phosphate ⇌ Nicotinate + Alpha-D-Ribose 1-phosphate + H+ | cytosol | - | - | -
Purine-nucleoside phosphorylase | Phosphate + N Ribosylnicotinamide ⇌ Nicotinamide + Alpha-D-Ribose 1-phosphate + H+ | cytosol | - | - | -
Pantothenate synthase | Beta-Alanine + ATP + (R)-Pantoate → AMP + (R)-Pantothenate + Diphosphate + H+ | cytosol | - | - | -
Hydrogen peroxide reductase (thioredoxin) | Hydrogen peroxide + Reduced thioredoxin → 2 H2O + Oxidized thioredoxin | cytosol | 1.11.1.15, 1.11.1.16 | MEX5213360_1 or MEX5213948_1 or MEX5213957_1 or MEX5214549_1 or (MEX5213948_1 and MEX5213957_1) or (MEX5213957_1 and MEX5214549_1) or (MEX5213957_1 and MEX5215935_1) | -
Glycine-cleavage complex | GcvH N6-(lipoyl)lysine + Glycine + H+ → CO2 + S-Aminomethyldihydrolipoylprotein (gcvH) | cytosol | - | MEX5213628_1 | -
Glycine cleavage complex | S-Aminomethyldihydrolipoylprotein (gcvH) + 5,6,7,8-Tetrahydrofolate → Dihydrolipolprotein (gcvH) + 5,10-Methylenetetrahydrofolate + Ammonium | cytosol | - | MEX5213043_1 and MEX5213628_1 | -
Glycine-cleavage complex | Dihydrolipolprotein (gcvH) + NAD+ ⇌ GcvH N6-(lipoyl)lysine + H+ + NADH | cytosol | - | MEX5213628_1 and MEX5215572_1 | -

Subsystem: Cofactor and Prosthetic Group Metabolism